Lipid metabolism > fatty acid biosynthesis > plastidial fatty acid synthase (ptFAS) system > ketoacyl-ACP synthase (ptKAS) activities > ketoacyl-ACP synthase II
Selaginella moellendorffii, MapMan bin assignment (PLAZA 5.0)

Identifier: 5.1.4.2.2
Parent bin: Lipid metabolism > fatty acid biosynthesis > plastidial fatty acid synthase (ptFAS) system > ketoacyl-ACP synthase (ptKAS) activities

Genes assigned to this bin (2):
- SMO146G0232
- SMO351G0052
